Riboflavin metabolism in unclassified Clostridiales 6 (metagenomic species pangenome msp_1399)
Subsystem of Gut microbiome atlas model msp_1399, a genome-scale metabolic model of unclassified Clostridiales 6 (metagenomic species pangenome msp_1399). It holds 4 reactions.
The model file names no subsystems; reactions are grouped by the subsystem or pathway that their identifiers have in BiGG, VMH, KEGG or MetaCyc, so a group may be only a fragment of its pathway.

reaction | equation | compartment | EC | gene rule | PMID
rxn00048: 6,7-Dimethyl-8-(1-D-ribityl)lumazine:6,7-dimethyl-8-(1-D-ribityl) | 2 6-7-Dimethyl-8--1-D-ribityllumazine -> Riboflavin + 4--1-D-Ribitylamino-5-aminouracil | cytosol | 2.5.1.9 | - | -
rxn00392: ATP:riboflavin 5'-phosphotransferase | ATP + Riboflavin -> ADP + FMN | cytosol | 2.7.1.26 | - | -
rxn00122: ATP:FMN adenylyltransferase | ATP + FMN -> PPi + FAD | cytosol | 2.7.7.2 | - | -
rxn05039: pyrimidine phosphatase | H2O + 5-Amino-6--5-phosphoribitylaminouracil -> Phosphate + H+ + 4--1-D-Ribitylamino-5-aminouracil | cytosol | 3.1.3.- | - | -